Photosynthesis > photophosphorylation > ATP synthase complex > membrane CF0 subcomplex > subunit b_
Solanum tuberosum, MapMan bin assignment (PLAZA 5.0)

Identifier: 1.1.9.1.3
Parent bin: Photosynthesis > photophosphorylation > ATP synthase complex > membrane CF0 subcomplex

Genes assigned to this bin (2):
- LOC102584964 (ATP synthase subunit b', chloroplastic-like)
- LOC102584644 (ATP synthase subunit b', chloroplastic-like)
